# Glutathione metabolism - Metapseudomonas resinovorans
KEGG pathway pre00480
Organism: Metapseudomonas resinovorans (Prokaryotes > Bacteria > other Gammaproteobacteria > Metapseudomonas)
Genes are placed on KEGG's reference pathway by orthology. The organism may not use every step.
Class: Metabolism > Metabolism of other amino acids

Reactions
- 5-Oxoproline => L-Glutamate. ATP + 5-Oxoproline + 2 H2O <=> ADP + Orthophosphate + L-Glutamate (R00251, EC 3.5.2.9). Catalysed by 5-oxoprolinase (ATP-hydrolysing) subunit A: PCA10_09850; 5-oxoprolinase (ATP-hydrolysing) subunit B: PCA10_09860; 5-oxoprolinase (ATP-hydrolysing) subunit C: PCA10_09870.
- Glutathione => Cys-Gly + L-Glutamate. Glutathione + H2O <=> Cys-Gly + L-Glutamate (R00494, EC 3.4.19.13). Catalysed by gamma-glutamyltranspeptidase / glutathione hydrolase: ggt (PCA10_02550), ggt (PCA10_38550).
- Glutathione + L-Amino acid => (5-L-Glutamyl)-L-amino acid + Cys-Gly. Glutathione + L-Amino acid <=> Cys-Gly + (5-L-Glutamyl)-L-amino acid (R01262, EC 2.3.2.2). Catalysed by gamma-glutamyltranspeptidase / glutathione hydrolase: ggt.
- R-S-Glutathione => R-S-Cysteinylglycine + L-Glutamate. R-S-Glutathione + H2O <=> R-S-Cysteinylglycine + L-Glutamate (R03916, EC 2.3.2.2). Catalysed by gamma-glutamyltranspeptidase / glutathione hydrolase: ggt.
- Glutathione <=> Cys-Gly + 5-Oxoproline (R11861, EC 4.3.2.7). Catalysed by glutathione-specific gamma-glutamylcyclotransferase: PCA10_22200, PCA10_40860.

Compounds on the reference map, across all species
NADPH; NADP+; Acetyl-CoA; L-Glutamate; Glycine; Glutathione; Ascorbate; L-Ornithine; L-Cysteine; Glutathione disulfide; Putrescine; L-Amino acid; Spermidine; gamma-L-Glutamyl-L-cysteine; Spermine; RX; Cys-Gly; Cadaverine; 5-Oxoproline; Trypanothione; R-S-Glutathione; Trypanothione disulfide; Bis-gamma-glutamylcystine; (5-L-Glutamyl)-L-amino acid; Dehydroascorbate; S-Substituted L-cysteine; S-Substituted N-acetyl-L-cysteine; R-S-Cysteinylglycine; Glutathionylspermidine; Glutathionylspermine; Bis(glutathionyl)spermine; Bis(glutathionyl)spermine disulfide; Aminopropylcadaverine; Glutathionylaminopropylcadaverine; Homotrypanothione; Homotrypanothione disulfide; Tryparedoxin; Tryparedoxin disulfide

Modules complete in this genome
- Glutathione biosynthesis, glutamate => glutathione (M00118)

Related pathways
- Arginine biosynthesis; Alanine, aspartate and glutamate metabolism; Cysteine and methionine metabolism; Taurine and hypotaurine metabolism; Cyanoamino acid metabolism
